Organism: Ciceribacter ferrooxidans. Proteins placed by automatic annotation (unreviewed entries).

Sub-pathway: (S)-ureidoglycolate from allantoate (aminidohydrolase route)
Step 1 of 1: allantoicase (EC 3.5.3.4). Genes: alc (EUU22_12080, A0A4Q2T1L6)
  allantoate + H2O = (S)-ureidoglycolate + urea [RHEA:11016]

Not placed at a step:
Member: ureidoglycolate lyase (EC 4.3.2.3). Genes: allA (EUU22_12105, A0A4Q2SZN6)
  (S)-ureidoglycolate = urea + glyoxylate [RHEA:11304]

Pathway: (S)-allantoin degradation (nitrogen metabolism) in Ciceribacter ferrooxidans.
